7,8-dihydroneopterin triphosphate biosynthesis in Furfurilactobacillus rossiae DSM 15814

Class: Cofactor biosynthesis. Proteins placed by automatic annotation (unreviewed entries).

Sub-pathway: 7,8-dihydroneopterin triphosphate from GTP
Step 1 of 1: GTP cyclohydrolase I (EC 3.5.4.16). Genes: folE (FD35_GL000479, A0A0R1RTJ5)
  GTP + H2O = 7,8-dihydroneopterin 3'-triphosphate + formate + H(+) [RHEA:17473]
